CTP biosynthesis via de novo pathway in Pedobacter chitinilyticus

Class: Pyrimidine metabolism. Proteins placed by automatic annotation (unreviewed entries).

Sub-pathway: UDP from UMP (UMPK route)
Step 1 of 1: UMP kinase (EC 2.7.4.22). Genes: pyrH (DPV69_13200, A0A3S3QEZ3)
  UMP + ATP = UDP + ADP [RHEA:24400]

Sub-pathway: CTP from UDP
Step 2 of 2: CTP synthase (glutamine hydrolyzing) (EC 6.3.4.2). Genes: pyrG (DPV69_02900, A0A3S3PDC9)
  UTP + L-glutamine + ATP + H2O = CTP + L-glutamate + ADP + phosphate + 2 H(+) [RHEA:26426]
  L-glutamine + H2O = L-glutamate + NH4(+) [RHEA:15889]
  UTP + NH4(+) + ATP = CTP + ADP + phosphate + 2 H(+) [RHEA:16597]
